Type IX secretion/gliding motility system in Salinivirga cyanobacteriivorans L21-Spi-D4

Genome GCF_001443605.1 (Bacteroidota); 16 of 17 orthologous groups present.

- PorK, Type IX secretion system/gliding motility periplasmic component PorK/GldK, forms PorK-PorN ring (COG6063): L21SP5_RS12060 (WP_057954885.1, 458 aa)
- PorL, Type IX secretion system/gliding motility motor stator component PorL/GldL (COG6064): L21SP5_RS12065 (WP_095532278.1, 428 aa)
- PorM, Type IX secretion system/gliding motility motor rotor component PorM/GldM (COG6065): L21SP5_RS06915 (WP_057952541.1, 483 aa), L21SP5_RS12070 (WP_237214909.1, 522 aa)
- PorN, Type IX secretion system/gliding motility periplasmic component PorN/GldN, forms PorK-PorN ring (COG6066): L21SP5_RS12075 (WP_057953483.1, 281 aa)
- PorP, Outer membrane porin, includes type IX secretion system component PorP/SprF (COG6067): L21SP5_RS11675 (WP_157754639.1, 314 aa), L21SP5_RS12055 (WP_237214907.1, 293 aa), L21SP5_RS14890 (WP_157754671.1, 336 aa), L21SP5_RS17510 (WP_057954479.1, 317 aa)
- PorQ, Type IX secretion system outer membrane component PorQ (COG6068): L21SP5_RS11860 (WP_057953443.1, 347 aa)
- PorT, Type IX secretion system outer membrane porin PorT/SprT, contains beta-barrel domain (COG6069): L21SP5_RS07815 (WP_057952704.1, 174 aa), L21SP5_RS08910 (WP_081421481.1, 227 aa), L21SP5_RS09730 (WP_057953060.1, 278 aa), L21SP5_RS09735 (WP_057953061.1, 282 aa), L21SP5_RS09740 (WP_057953061.1, 282 aa), L21SP5_RS10820 (WP_057953257.1, 211 aa), L21SP5_RS10825 (WP_057953258.1, 225 aa), L21SP5_RS11395 (WP_057953367.1, 222 aa), L21SP5_RS12210 (WP_157754644.1, 252 aa), L21SP5_RS12500 (WP_057953560.1, 354 aa), L21SP5_RS12865 (WP_057953629.1, 383 aa), L21SP5_RS13740 (WP_057953787.1, 203 aa), L21SP5_RS14925 (WP_057954006.1, 239 aa), L21SP5_RS15410 (WP_057954095.1, 238 aa)
- PorU, Type IX secretion system sortase component PorU (COG6070): L21SP5_RS17505 (WP_057954478.1, 1275 aa)
- PorV, Type IX secretion system outer membrane component PorV/LptO (COG6071): L21SP5_RS08805 (WP_057952893.1, 357 aa), L21SP5_RS12010 (WP_057953471.1, 348 aa), L21SP5_RS17500 (WP_057954477.1, 395 aa)
- PorW, Type IX secretion system component PorW/SprE, contains TPR repeats (COG6072): L21SP5_RS09420 (WP_057953004.1, 887 aa)
- Plug, Type IX secretion system periplasmic plug component (COG6074): L21SP5_RS18745 (WP_081421598.1, 447 aa)
- PorX, Response regulator PorX of type IX secretion system, combines REC and PglZ domains (COG6076): L21SP5_RS09425 (WP_057953005.1, 516 aa)
- SprA, Type IX secretion system outer membrane translocon component Sov/SprA (COG6073): L21SP5_RS08900 (WP_057952910.1, 2461 aa)
- SprB, Cell surface protein, contains SprB repeat of type IX secretion system (COG6075): L21SP5_RS01415 (WP_057951540.1, 2683 aa), L21SP5_RS12760 (WP_057953608.1, 1482 aa), L21SP5_RS19705 (WP_057953420.1, 3887 aa)
- CTD-A, Type IX system secreted protein, contains C-terminal sorting domain type A (COG6083): L21SP5_RS01415 (WP_057951540.1, 2683 aa), L21SP5_RS01435 (WP_057951544.1, 599 aa), L21SP5_RS01465 (WP_057951550.1, 762 aa), L21SP5_RS01470 (WP_057951551.1, 674 aa), L21SP5_RS01560 (WP_057951566.1, 402 aa), L21SP5_RS02200 (WP_057951684.1, 219 aa), L21SP5_RS02975 (WP_057951824.1, 1611 aa), L21SP5_RS03265 (WP_157754539.1, 167 aa), L21SP5_RS03470 (WP_057951912.1, 614 aa), L21SP5_RS03720 (WP_057951958.1, 558 aa), L21SP5_RS04130 (WP_057952035.1, 1241 aa), L21SP5_RS04155 (WP_057952040.1, 843 aa), L21SP5_RS04205 (WP_057952050.1, 437 aa), L21SP5_RS04380 (WP_057952081.1, 653 aa), L21SP5_RS04400 (WP_057952085.1, 1300 aa), L21SP5_RS05135 (WP_057952216.1, 661 aa), L21SP5_RS05895 (WP_057952353.1, 720 aa), L21SP5_RS05920 (WP_057952358.1, 237 aa), L21SP5_RS06150 (WP_057952403.1, 458 aa), L21SP5_RS06160 (WP_057952405.1, 458 aa), L21SP5_RS06170 (WP_057952407.1, 461 aa), L21SP5_RS06545 (WP_057952477.1, 633 aa), L21SP5_RS06725 (WP_057952510.1, 898 aa), L21SP5_RS06770 (WP_057952518.1, 159 aa), L21SP5_RS06795 (WP_057952523.1, 308 aa), L21SP5_RS06870 (WP_057952534.1, 498 aa), L21SP5_RS06890 (WP_057952537.1, 344 aa), L21SP5_RS07045 (WP_057952565.1, 880 aa), L21SP5_RS07165 (WP_237214974.1, 465 aa), L21SP5_RS07850 (WP_081421473.1, 1243 aa), L21SP5_RS07855 (WP_057952711.1, 1055 aa), L21SP5_RS07865 (WP_057952713.1, 1277 aa), L21SP5_RS07885 (WP_057952717.1, 1048 aa), L21SP5_RS08045 (WP_057952746.1, 1005 aa), L21SP5_RS08310 (WP_157754600.1, 463 aa), L21SP5_RS08315 (WP_057952796.1, 717 aa), L21SP5_RS08360 (WP_057952804.1, 1709 aa), L21SP5_RS08530 (WP_057952838.1, 3675 aa), L21SP5_RS08850 (WP_057952901.1, 797 aa), L21SP5_RS09340 (WP_057952989.1, 520 aa), L21SP5_RS09700 (WP_169792606.1, 1745 aa), L21SP5_RS09775 (WP_057953068.1, 325 aa), L21SP5_RS09830 (WP_057953078.1, 774 aa), L21SP5_RS09985 (WP_057953108.1, 448 aa), L21SP5_RS10225 (WP_057953152.1, 378 aa), L21SP5_RS10290 (WP_057953164.1, 766 aa), L21SP5_RS10385 (WP_057953179.1, 1616 aa), L21SP5_RS10605 (WP_057953221.1, 2989 aa), L21SP5_RS10900 (WP_057953271.1, 1523 aa), L21SP5_RS10920 (WP_057953275.1, 727 aa), L21SP5_RS11380 (WP_057953364.1, 1144 aa), L21SP5_RS11385 (WP_057953365.1, 407 aa), L21SP5_RS11765 (WP_057953432.1, 385 aa), L21SP5_RS12005 (WP_057953470.1, 1389 aa), L21SP5_RS12380 (WP_057953537.1, 1007 aa), L21SP5_RS12490 (WP_057953558.1, 2138 aa), L21SP5_RS12705 (WP_057953598.1, 1885 aa), L21SP5_RS12710 (WP_057953599.1, 1274 aa), L21SP5_RS12715 (WP_057953600.1, 1526 aa), L21SP5_RS12760 (WP_057953608.1, 1482 aa), L21SP5_RS12800 (WP_057953616.1, 229 aa), L21SP5_RS13495 (WP_057953742.1, 465 aa), L21SP5_RS13500 (WP_057953743.1, 503 aa), L21SP5_RS13600 (WP_057953762.1, 912 aa), L21SP5_RS13610 (WP_057953764.1, 1027 aa), L21SP5_RS13620 (WP_057953766.1, 1028 aa), L21SP5_RS13875 (WP_057953810.1, 668 aa), L21SP5_RS13880 (WP_057953811.1, 573 aa), L21SP5_RS13930 (WP_057953821.1, 322 aa), L21SP5_RS14165 (WP_057953864.1, 1308 aa), L21SP5_RS14740 (WP_057953971.1, 536 aa), L21SP5_RS14745 (WP_057953972.1, 1441 aa), L21SP5_RS14785 (WP_057953980.1, 1671 aa), L21SP5_RS14790 (WP_057953981.1, 855 aa), L21SP5_RS14900 (WP_057954002.1, 1996 aa), L21SP5_RS15440 (WP_057954101.1, 899 aa), L21SP5_RS15445 (WP_057954102.1, 1010 aa), L21SP5_RS15470 (WP_057954107.1, 1437 aa), L21SP5_RS15480 (WP_205627938.1, 827 aa), L21SP5_RS15905 (WP_057954191.1, 424 aa), L21SP5_RS15910 (WP_169792618.1, 1678 aa), L21SP5_RS16050 (WP_057954218.1, 523 aa), L21SP5_RS16150 (WP_057954237.1, 163 aa), L21SP5_RS16215 (WP_057954249.1, 1021 aa), L21SP5_RS16310 (WP_057954268.1, 577 aa), L21SP5_RS16490 (WP_057954301.1, 1095 aa), L21SP5_RS16630 (WP_057954325.1, 288 aa), L21SP5_RS16720 (WP_057954343.1, 1622 aa), L21SP5_RS16925 (WP_057954379.1, 341 aa), L21SP5_RS17075 (WP_057954405.1, 4899 aa), L21SP5_RS17300 (WP_057954443.1, 1625 aa), L21SP5_RS17535 (WP_057954483.1, 2016 aa), L21SP5_RS18175 (WP_157754698.1, 102 aa), L21SP5_RS18240 (WP_057954595.1, 1888 aa), L21SP5_RS18315 (WP_057954610.1, 392 aa), L21SP5_RS18455 (WP_057954634.1, 414 aa), L21SP5_RS18705 (WP_057954675.1, 1628 aa), L21SP5_RS18755 (WP_057954685.1, 902 aa), L21SP5_RS18775 (WP_157754702.1, 570 aa), L21SP5_RS18840 (WP_057954700.1, 345 aa), L21SP5_RS19130 (WP_057954748.1, 323 aa), L21SP5_RS19650 (WP_081421554.1, 924 aa), L21SP5_RS19820 (WP_205627995.1, 714 aa), L21SP5_RS19895 (WP_057954593.1, 639 aa)
- CTD-B, Type IX system secreted protein, contains C-terminal sorting domain type B (COG6085): L21SP5_RS05580 (WP_057952295.1, 473 aa), L21SP5_RS05980 (WP_157754571.1, 500 aa), L21SP5_RS06625 (WP_057952491.1, 288 aa), L21SP5_RS17530 (WP_057954482.1, 2281 aa), L21SP5_RS18855 (WP_057954702.1, 858 aa), L21SP5_RS19705 (WP_057953420.1, 3887 aa), L21SP5_RS20115 (WP_057954001.1, 2311 aa)
Not found in this genome: CTD-C (COG6086)
